Organism: Tricholomella constricta. Proteins placed by automatic annotation (unreviewed entries).

Sub-pathway: dimethylallyl diphosphate from isopentenyl diphosphate
Step 1 of 1: isopentenyl-diphosphate Delta-isomerase (EC 5.3.3.2). Genes: D9615_001512 (A0A8H5HL83)
  isopentenyl diphosphate = dimethylallyl diphosphate [RHEA:23284]

Pathway: dimethylallyl diphosphate biosynthesis (isoprenoid biosynthesis) in Tricholomella constricta.
